N-acetylmuramate degradation in Sphingobacterium deserti

Class: Amino-sugar metabolism. Proteins placed by automatic annotation (unreviewed entries).

Member: N-acetylmuramic acid 6-phosphate etherase (EC 4.2.1.126). Genes: murQ (DI53_1856, A0A0B8T7H0)
  N-acetyl-D-muramate 6-phosphate + H2O = N-acetyl-D-glucosamine 6-phosphate + (R)-lactate [RHEA:26410]
